Amino sugar and nucleotide sugar metabolism - Mycoplasma struthionis
KEGG pathway mstr00520
Organism: Mycoplasma struthionis (Prokaryotes > Bacteria > Mycoplasmatota > Mycoplasma)
Genes are placed on KEGG's reference pathway by orthology. The organism may not use every step.
Only part of this genome's gene assignments is listed here.
Class: Metabolism > Glycan biosynthesis and metabolism

[Reactions]
alpha-D-Glucose 6-phosphate <=> beta-D-Fructose 6-phosphate (R02740, EC 5.3.1.9). Catalysed by glucose-6-phosphate isomerase: EGN60_01575.
alpha-D-Glucose 6-phosphate <=> D-Fructose 6-phosphate (R13199, EC 5.3.1.9). Catalysed by glucose-6-phosphate isomerase: EGN60_01575.
